EMBL GEMs Sulfitobacter noctilucicola NB 77: Amino acids and related molecules
Organism: Sulfitobacter noctilucicola NB 77
9 reactions and 5 genes.
The model file names no subsystems; reactions are grouped by the subsystem or pathway that their identifiers have in BiGG, VMH, KEGG or MetaCyc, so a group may be only a fragment of its pathway.

1. Arginase, EC 3.5.3.1
   L-Arginine + H2O → Urea + L Ornithine  (cytosol)
   Genes: WP_025054120.1

2. Ornithine carbamoyltransferase, EC 2.1.3.3
   Carbamoyl phosphate + L Ornithine ⇌ L-Citrulline + H+ + Phosphate  (cytosol)

3. Dihydroxy acid dehydratase  2 3 dihydroxy 3 methylpentanoate
   (R)-2,3-Dihydroxy-3-methylpentanoate → H2O + R 2 Oxo 3 methylpentanoate  (cytosol)
   Genes: WP_025053728.1

4. Isoleucine dehydrogenase, EC 1.4.1.20, 1.4.1.9
   H2O + L-Isoleucine + NAD+ ⇌ H+ + NADH + Ammonium + R 2 Oxo 3 methylpentanoate  (cytosol)

5. Formimidoylglutamase, EC 3.5.3.8
   H2O + N-Formimidoyl-L-glutamate → L-Glutamate + Formamide  (cytosol)

6. Histidinol phosphate transaminase, EC 2.6.1.9
   L-Glutamate + 3-(Imidazol-4-yl)-2-oxopropyl phosphate → 2-Oxoglutarate + H+ + L-Histidinol phosphate  (cytosol)
   Genes: WP_025054555.1

7. Phosphoribosyl AMP cyclohydrolase, EC 3.5.4.19
   H+ + H2O + 1-(5-Phosphoribosyl)-AMP → 1-(5-Phosphoribosyl)-5-[(5-phosphoribosylamino)methylideneamino]imidazole-4-carboxamide  (cytosol)
   Genes: WP_025057493.1

8. L methionine S oxide reductase  trdrd, EC 1.8.4.13, 1.8.4.14
   Reduced thioredoxin + L Methionine S oxide → H2O + L-Methionine + Oxidized thioredoxin  (cytosol)
   Genes: WP_025055256.1

9. L methionine S oxide reductase  H2O2
   Hydrogen peroxide + L-Methionine → H2O + L Methionine S oxide  (cytosol)
   Genes: WP_025055256.1

Genes: WP_025054120.1, WP_025053728.1, WP_025054555.1, WP_025055256.1, WP_025057493.1